Oxalate degradation in Nonomuraea phyllanthi

Class: Metabolic intermediate degradation. Proteins placed by automatic annotation (unreviewed entries).

Sub-pathway: CO(2) and formate from oxalate
Step 1 of 2: formyl-CoA transferase (EC 2.8.3.16). Genes: frc (FH608_010095, A0A5C4WQF7)
  formyl-CoA + oxalate = oxalyl-CoA + formate [RHEA:16545]
